A KEGG organism pathway
Organism: Bordetella flabilis (Prokaryotes > Bacteria > Betaproteobacteria > Bordetella)
Genes are placed on KEGG's reference pathway by orthology. The organism may not use every step.

Reaction sequence 1
1. D-Fructose 6-phosphate => D-Glucosamine 6-phosphate. L-Glutamine + D-Fructose 6-phosphate <=> L-Glutamate + D-Glucosamine 6-phosphate (R00768, EC 2.6.1.16). Catalysed by glutamine---fructose-6-phosphate transaminase (isomerizing): BAU07_00930.
2. D-Glucosamine 6-phosphate <=> alpha-D-Glucosamine 1-phosphate. alpha-D-Glucosamine 1-phosphate <=> D-Glucosamine 6-phosphate (R02060, EC 5.4.2.10). Catalysed by phosphoglucosamine mutase: BAU07_20045.
3. alpha-D-Glucosamine 1-phosphate => N-Acetyl-alpha-D-glucosamine 1-phosphate. Acetyl-CoA + alpha-D-Glucosamine 1-phosphate <=> CoA + N-Acetyl-alpha-D-glucosamine 1-phosphate (R05332, EC 2.3.1.157). Catalysed by bifunctional UDP-N-acetylglucosamine pyrophosphorylase / glucosamine-1-phosphate N-acetyltransferase: BAU07_00905.
4. N-Acetyl-alpha-D-glucosamine 1-phosphate => UDP-N-acetyl-alpha-D-glucosamine. UTP + N-Acetyl-alpha-D-glucosamine 1-phosphate <=> Diphosphate + UDP-N-acetyl-alpha-D-glucosamine (R00416, EC 2.7.7.23). Catalysed by bifunctional UDP-N-acetylglucosamine pyrophosphorylase / glucosamine-1-phosphate N-acetyltransferase: BAU07_00905.
5. UDP-N-acetyl-alpha-D-glucosamine => UDP-N-acetyl-3-(1-carboxyvinyl)-D-glucosamine. Phosphoenolpyruvate + UDP-N-acetyl-alpha-D-glucosamine <=> UDP-N-acetyl-3-(1-carboxyvinyl)-D-glucosamine + Orthophosphate (R00660, EC 2.5.1.7). Catalysed by UDP-N-acetylglucosamine 1-carboxyvinyltransferase: BAU07_00710.
6. UDP-N-acetyl-3-(1-carboxyvinyl)-D-glucosamine => UDP-N-acetylmuramate. UDP-N-acetylmuramate + NAD+ <=> UDP-N-acetyl-3-(1-carboxyvinyl)-D-glucosamine + NADH + H+ (R03191, EC 1.3.1.98). Catalysed by UDP-N-acetylmuramate dehydrogenase: BAU07_20455. Alternatively: UDP-N-acetylmuramate + NADP+ <=> UDP-N-acetyl-3-(1-carboxyvinyl)-D-glucosamine + NADPH + H+ (R03192, EC 1.3.1.98). Catalysed by UDP-N-acetylmuramate dehydrogenase: BAU07_20455.

Reaction sequence 2
1. 1,6-Anhydro-N-acetyl-beta-muramate => N-Acetylmuramic acid 6-phosphate. ATP + 1,6-Anhydro-N-acetyl-beta-muramate + H2O <=> ADP + N-Acetylmuramic acid 6-phosphate (R12755, EC 2.7.1.170). Catalysed by anhydro-N-acetylmuramic acid kinase: BAU07_22640.
2. N-Acetylmuramic acid 6-phosphate => N-Acetylmuramate. N-Acetylmuramic acid 6-phosphate + H2O <=> N-Acetylmuramate + Orthophosphate (R11785, EC 3.1.3.105). Catalysed by N-acetyl-D-muramate 6-phosphate phosphatase: BAU07_08255.
3. N-Acetylmuramate => N-Acetylmuramic acid alpha-1-phosphate. N-Acetylmuramate + ATP <=> N-Acetylmuramic acid alpha-1-phosphate + ADP (R11024, EC 2.7.1.221). Catalysed by N-acetylmuramate 1-kinase: BAU07_20350.
4. N-Acetylmuramic acid alpha-1-phosphate => UDP-N-acetylmuramate. N-Acetylmuramic acid alpha-1-phosphate + UTP <=> UDP-N-acetylmuramate + Diphosphate (R11025, EC 2.7.7.99). Catalysed by N-acetyl-alpha-D-muramate 1-phosphate uridylyltransferase: BAU07_20355.

Reaction sequence 3
1. alpha-D-Glucose => alpha-D-Glucose 6-phosphate. Polyphosphate + alpha-D-Glucose <=> Polyphosphate + alpha-D-Glucose 6-phosphate (R02189, EC 2.7.1.63). Catalysed by polyphosphate glucokinase: BAU07_05560.
2. alpha-D-Glucose 6-phosphate <=> D-Glucose 1-phosphate. D-Glucose 1-phosphate <=> alpha-D-Glucose 6-phosphate (R00959, EC 5.4.2.2). Catalysed by phosphomannomutase / phosphoglucomutase: BAU07_02705, BAU07_18555.
3. D-Glucose 1-phosphate <=> UDP-glucose. UTP + D-Glucose 1-phosphate <=> Diphosphate + UDP-glucose (R00289, EC 2.7.7.9). Catalysed by UTP--glucose-1-phosphate uridylyltransferase: BAU07_20890.

Reaction sequence 4
1. D-Fructose 6-phosphate <=> D-Mannose 6-phosphate. D-Mannose 6-phosphate <=> D-Fructose 6-phosphate (R00772, EC 5.3.1.8). Catalysed by mannose-1-phosphate guanylyltransferase / mannose-6-phosphate isomerase: BAU07_18580.
2. D-Mannose 6-phosphate <=> D-Mannose 1-phosphate (R01818, EC 5.4.2.8). Catalysed by phosphomannomutase / phosphoglucomutase: BAU07_02705, BAU07_18555.
3. D-Mannose 1-phosphate <=> GDP-mannose. GTP + D-Mannose 1-phosphate <=> Diphosphate + GDP-mannose (R00885, EC 2.7.7.13). Catalysed by mannose-1-phosphate guanylyltransferase / mannose-6-phosphate isomerase: BAU07_18580.

Reaction sequence 5
1. UDP-glucose <=> UDP-alpha-D-galactose (R00291, EC 5.1.3.2). Catalysed by UDP-glucose 4-epimerase: BAU07_07510, BAU07_11225, BAU07_18550, BAU07_24840.
2. UDP-alpha-D-galactose <=> UDP-alpha-D-galactofuranose (R00505, EC 5.4.99.9). Catalysed by UDP-galactopyranose mutase: BAU07_07475.

Reaction sequence 6 (genes listed for only part of it)
1. UDP-glucose => UDP-glucuronate. UDP-glucose + H2O + 2 NAD+ <=> UDP-glucuronate + 2 NADH + 2 H+ (R00286, EC 1.1.1.22). Catalysed by UDPglucose 6-dehydrogenase: BAU07_00915.
2. UDP-glucuronate => UDP-D-xylose. UDP-glucuronate <=> UDP-D-xylose + CO2 (R01384, EC 4.1.1.35). Catalysed by UDP-glucuronate decarboxylase: BAU07_05400.
3. UDP-D-xylose <=> UDP-L-arabinose. Reaction R01473. No gene is listed for this step.

Further reactions
UDP-N-acetyl-alpha-D-glucosamine <=> UDP-N-acetyl-D-galactosamine (R00418, EC 5.1.3.7). Catalysed by UDP-N-acetylglucosamine/UDP-N-acetyl-alpha-D-glucosaminouronate 4-epimerase: BAU07_02700, BAU07_03330.
N-Acetyl-D-glucosamine => N-Acetyl-alpha-D-glucosamine 1-phosphate. N-Acetyl-D-glucosamine + ATP <=> N-Acetyl-alpha-D-glucosamine 1-phosphate + ADP (R08968, EC 2.7.1.162, 2.7.1.-). Catalysed by N-acetylmuramate 1-kinase: BAU07_20350.
Chitobiose => N-Acetyl-D-glucosamine. Chitobiose + H2O <=> 2 N-Acetyl-D-glucosamine (R00022, EC 3.2.1.52). Catalysed by beta-N-acetylhexosaminidase: BAU07_17715.
alpha-D-Glucose 6-phosphate <=> beta-D-Fructose 6-phosphate (R02740, EC 5.3.1.9). Catalysed by transaldolase / glucose-6-phosphate isomerase: BAU07_05550.
alpha-D-Glucose 6-phosphate <=> D-Fructose 6-phosphate (R13199, EC 5.3.1.9). Catalysed by transaldolase / glucose-6-phosphate isomerase: BAU07_05550.
D-Glucose 1-phosphate <=> CDP-glucose. CTP + D-Glucose 1-phosphate <=> Diphosphate + CDP-glucose (R00956, EC 2.7.7.33). Catalysed by glucose-1-phosphate cytidylyltransferase: BAU07_15450.
D-Glucose 1-phosphate => dTDP-glucose. dTTP + D-Glucose 1-phosphate <=> Diphosphate + dTDP-glucose (R02328, EC 2.7.7.24). Catalysed by glucose-1-phosphate thymidylyltransferase: BAU07_24895.
UDP-L-arabinose <=> UDP-L-arabinofuranose (R09009, EC 5.4.99.9). Catalysed by UDP-galactopyranose mutase: BAU07_07475.
D-Mannose => D-Mannose 6-phosphate. Protein N(pi)-phospho-L-histidine + D-Mannose <=> Protein histidine + D-Mannose 6-phosphate (R02630, EC 2.7.1.191). Catalysed by mannose PTS system EIIA component: BAU07_16755.

The pathway described above: Amino sugar and nucleotide sugar metabolism - Bordetella flabilis
KEGG pathway bfz00520
Class: Metabolism > Glycan biosynthesis and metabolism

Modules complete in this genome
UDP-Glc biosynthesis, Glc => UDP-Glc (M00549)
UDP-GlcNAc biosynthesis, prokaryotes, Fru-6P => UDP-GlcNAc (M00909)
UDP-MurNAc biosynthesis, Fru-6P => UDP-MurNAc (M00995)
UDP-MurNAc biosynthesis, anhMurNAc => UDP-MurNAc (M00996)
UDP-Galf biosynthesis, UDP-Glc => UDP-Galf (M01004)
GDP-Man biosynthesis, Fru-6P => GDP-Man (M01000)
